Pathway: Folate transport and metabolism - Couchioplanes caeruleus
KEGG pathway ccaz04981
Organism: Couchioplanes caeruleus (Prokaryotes > Bacteria > Actinomycetota > Couchioplanes)
The steps and any description are KEGG's general ones. This genome's genes are matched to them by orthology.
Class: Organismal Systems > Digestive system

## Genes
metH (COUCH_21815): methionine synthase [K00548; EC 2.1.1.13]
COUCH_07145: serine hydroxymethyltransferase [K00600; EC 2.1.2.1]
COUCH_36515: glycine hydroxymethyltransferase [K00600; EC 2.1.2.1]
